Glutathione metabolism in Metarhizium robertsii ARSEF 23

Class: Sulfur metabolism. Proteins placed by automatic annotation (unreviewed entries).

Member: gamma-glutamyltransferase (EC 2.3.2.2); glutathione gamma-glutamate hydrolase (EC 3.4.19.13). Genes: MAA_02635 (E9ERN9)
  an N-terminal (5-L-glutamyl)-[peptide] + an alpha-amino acid = 5-L-glutamyl amino acid + an N-terminal L-alpha-aminoacyl-[peptide] [RHEA:23904]
  glutathione + H2O = L-cysteinylglycine + L-glutamate [RHEA:28807]
  an S-substituted glutathione + H2O = an S-substituted L-cysteinylglycine + L-glutamate [RHEA:59468]
Member: glutathione gamma-glutamate hydrolase (EC 3.4.19.13); gamma-glutamyltransferase (EC 2.3.2.2). Genes: MAA_05533 (E9EZT4), MAA_09508 (E9FB59)
  an S-substituted glutathione + H2O = an S-substituted L-cysteinylglycine + L-glutamate [RHEA:59468]
  glutathione + H2O = L-cysteinylglycine + L-glutamate [RHEA:28807]
  an N-terminal (5-L-glutamyl)-[peptide] + an alpha-amino acid = 5-L-glutamyl amino acid + an N-terminal L-alpha-aminoacyl-[peptide] [RHEA:23904]
